Do011504.1 targets
Dichanthelium oligosanthes, PlantRegMap

Method: promoter motif matches that lie in conserved elements or pass the FunTFBS conservation filter

Targets with a functional binding site (FunTFBS) (3):
Do019921.1, Do025059.1, Do016957.1

Targets with a motif in a conserved element (37):
Do000823.1, Do001113.1, Do001400.1, Do001786.1, Do001924.1, Do002154.1, Do003690.1, Do004083.1, Do004422.1, Do004691.1, Do005270.1, Do006228.1, Do007283.1, Do007944.1, Do008355.1, Do009482.1, Do009738.1, Do010909.1, Do011096.1, Do011170.1, Do011617.1, Do011752.1, Do013722.1, Do015588.1, Do016009.1,
Do016106.1, Do017178.1, Do018379.1, Do018437.1, Do018603.1, Do020763.1, Do023164.1, Do023333.1, Do024057.1, Do024853.1, Do026522.1, Do029440.1
